# RNA processing > mRNA silencing > miRNA pathway > pri-miRNA recruitment factor (STV1)

Organism: Pisum sativum
Source: MapMan bin assignment (PLAZA 5.0)

Genes assigned to this bin (3):
- Psat3g036920
- Psat7g218680
- Psat0ss1870g0040

Identifier: 16.9.2.3
Parent bin: RNA processing > mRNA silencing > miRNA pathway
